Cell wall organisation > cutin and suberin > export > cuticular lipid exporter (PEC1)
Lupinus albus, MapMan bin assignment (PLAZA 5.0)

Identifier: 21.9.4.3
Parent bin: Cell wall organisation > cutin and suberin > export

Genes assigned to this bin (1):
- Lalb_Chr13g0302241
